A KEGG organism pathway
Organism: Lentisphaerae bacterium WC36 (Prokaryotes > Bacteria > Lentisphaerota > unclassified Lentisphaerota)
Projected from a reference pathway through KEGG orthologs, so not all of it need apply to this organism.
Only part of this genome's gene assignments is listed here.

[Genes]
- gspG (LJT99_02025): general secretion pathway protein G [K02456]
- gspG (LJT99_03250): general secretion pathway protein G [K02456]
- secA (LJT99_15565): preprotein translocase subunit SecA [K03070; EC 7.4.2.8]
- secE (LJT99_14010): preprotein translocase subunit SecE [K03073]
- secG (LJT99_13030): preprotein translocase subunit SecG [K03075]
- secY (LJT99_13920): preprotein translocase subunit SecY [K03076]
- ffh (LJT99_11195): signal recognition particle subunit SRP54 [K03106; EC 3.6.5.4]
- ftsY (LJT99_06585): fused signal recognition particle receptor [K03110]
- tatC (LJT99_03590): sec-independent protein translocase protein TatC [K03118]
- yajC (LJT99_11290): preprotein translocase subunit YajC [K03210]
- yidC (LJT99_00940): YidC/Oxa1 family membrane protein insertase [K03217]
- LJT99_08065: peptidase domain-containing ABC transporter [K11004]
- secD (LJT99_11285): SecD/SecF fusion protein [K12257]

The pathway described above: Bacterial secretion system - Lentisphaerae bacterium WC36
KEGG pathway lbac03070
Class: Environmental Information Processing > Membrane transport
